Target: Mxra7
Organism: Mus musculus (translated from human by orthology)
Evidence: text mining, prediction, high-throughput screens or automatic expansion of pathway diagrams; not curated as such by hand
Identifier: Q9CZH7
Protein name: Matrix-remodeling-associated protein 7

Text-mined or predicted regulation:
1. Fos (Protein c-Fos) regulates transcription of Mxra7 [PAZAR, DoRothEA confidence D; PMID 20139302]
2. Hif1a (Hypoxia-inducible factor 1-alpha) regulates transcription of Mxra7 [HTRIdb, PAZAR, DoRothEA confidence D; PMID 19828020]
3. Transcription factors without a cited paper, each regulates transcription of Mxra7: Cebpa, Ctcf, Ets1, Foxa1, Gata3, Hnf4a, Mitf, Stat1, Tfap2c, Tp53, Znf263 [PAZAR, DoRothEA confidence D]; Egr1 [HOCOMOCO, PAZAR, DoRothEA confidence C]; Mycn [ReMap, DoRothEA confidence D]